A KEGG organism pathway
Organism: Prevotella intermedia (Prokaryotes > Bacteria > Bacteroidota > Prevotella)
The steps and any description are KEGG's general ones. This genome's genes are matched to them by orthology.

[Reactions]
UDP-glucose <=> UDP-glucuronate. UDP-glucose + H2O + 2 NAD+ <=> UDP-glucuronate + 2 NADH + 2 H+ (R00286, EC 1.1.1.22). Catalysed by UDPglucose 6-dehydrogenase: PIN17_A1258.
D-Ribulose 5-phosphate <=> D-Xylulose 5-phosphate (R01529, EC 5.1.3.1). Catalysed by ribulose-phosphate 3-epimerase: rpe (PIN17_A1713).
D-Ribitol 5-phosphate <=> CDP-ribitol. CTP + D-Ribitol 5-phosphate <=> Diphosphate + CDP-ribitol (R02921, EC 2.7.7.40). Catalysed by D-ribitol-5-phosphate cytidylyltransferase: PIN17_A0151.

This pathway is Pentose and glucuronate interconversions - Prevotella intermedia.
KEGG pathway pit00040
Class: Metabolism > Carbohydrate metabolism
